Organism: Colletotrichum spinosum. Proteins placed by automatic annotation (unreviewed entries).

Other members. Genes: SIZ1 (C8035_v011985, A0A4R8PWZ4), uba2 (C8035_v011614, A0A4R8Q2R6), nse2 (C8035_v000592, A0A4R8Q985)

Pathway: protein sumoylation (protein modification) in Colletotrichum spinosum.
